UMP biosynthesis via de novo pathway in Pseudomonas eucalypticola

Class: Pyrimidine metabolism. Proteins placed by automatic annotation (unreviewed entries).

Sub-pathway: (S)-dihydroorotate from bicarbonate
Step 1 of 3: carbamoyl-phosphate synthase (glutamine-hydrolyzing) (EC 6.3.5.5); glutaminase (EC 3.5.1.2). Genes: carA (HWQ56_03785, A0A7D5H194)
  hydrogencarbonate + L-glutamine + 2 ATP + H2O = carbamoyl phosphate + L-glutamate + 2 ADP + phosphate + 2 H(+) [RHEA:18633]
  L-glutamine + H2O = L-glutamate + NH4(+) [RHEA:15889]
Step 1 of 3: carbamoyl-phosphate synthase (glutamine-hydrolyzing) (EC 6.3.5.5); carbamoyl-phosphate synthase (ammonia) (EC 6.3.4.16). Genes: carB (HWQ56_03790, A0A7D5H3G9)
  hydrogencarbonate + L-glutamine + 2 ATP + H2O = carbamoyl phosphate + L-glutamate + 2 ADP + phosphate + 2 H(+) [RHEA:18633]
  hydrogencarbonate + NH4(+) + 2 ATP = carbamoyl phosphate + 2 ADP + phosphate + 2 H(+) [RHEA:18029]
Step 2 of 3: aspartate carbamoyltransferase (EC 2.1.3.2). Genes: pyrB (HWQ56_27065, A0A7D5H448)
  carbamoyl phosphate + L-aspartate = N-carbamoyl-L-aspartate + phosphate + H(+) [RHEA:20013]
Step 3 of 3: dihydroorotase (EC 3.5.2.3). Genes: pyrC (HWQ56_22480, A0A7D5HFN8)
  (S)-dihydroorotate + H2O = N-carbamoyl-L-aspartate + H(+) [RHEA:24296]

Sub-pathway: orotate from (S)-dihydroorotate (quinone route)
Step 1 of 1: dihydroorotate dehydrogenase (quinone) (EC 1.3.5.2). Genes: pyrD (HWQ56_08950, A0A7D5H5Z9)
  (S)-dihydroorotate + a quinone = orotate + a quinol [RHEA:30187]

Sub-pathway: UMP from orotate
Step 1 of 2: orotate phosphoribosyltransferase (EC 2.4.2.10). Genes: pyrE (HWQ56_28000, A0A7D5DBJ7)
  orotidine 5'-phosphate + diphosphate = orotate + 5-phospho-alpha-D-ribose 1-diphosphate [RHEA:10380]
Step 2 of 2: orotidine-5'-phosphate decarboxylase (EC 4.1.1.23). Genes: pyrF (HWQ56_21250, A0A7D5H939)
  orotidine 5'-phosphate + H(+) = UMP + CO2 [RHEA:11596]
